5-phospho-alpha-D-ribose 1-diphosphate biosynthesis in Palleronia pelagia

Class: Metabolic intermediate biosynthesis. Proteins placed by automatic annotation (unreviewed entries).

Sub-pathway: 5-phospho-alpha-D-ribose 1-diphosphate from D-ribose 5-phosphate (route I)
Step 1 of 1: ribose-phosphate diphosphokinase (EC 2.7.6.1). Genes: prs (SAMN04488011_107149, A0A1H8K8H2)
  D-ribose 5-phosphate + ATP = 5-phospho-alpha-D-ribose 1-diphosphate + AMP + H(+) [RHEA:15609]

Not placed at a step:
Member: phosphopentomutase (EC 5.4.2.7). Genes: deoB (SAMN04488011_107107, A0A1H8K5C2)
  2-deoxy-alpha-D-ribose 1-phosphate = 2-deoxy-D-ribose 5-phosphate [RHEA:27658]
  alpha-D-ribose 1-phosphate = D-ribose 5-phosphate [RHEA:18793]
